Organism: Streptomyces mangrovi. Proteins placed by automatic annotation (unreviewed entries).

Sub-pathway: sulfite from sulfate
Step 1 of 3: sulfate adenylyltransferase (EC 2.7.7.4). Genes: cysD (SAMN05192584_110146, A0A1I4DNN8)
  sulfate + ATP + H(+) = adenosine 5'-phosphosulfate + diphosphate [RHEA:18133]
Step 2 of 3: adenylyl-sulfate kinase (EC 2.7.1.25). Genes: cysC (SAMN05192584_110147, A0A1I4DNJ6)
  adenosine 5'-phosphosulfate + ATP = 3'-phosphoadenylyl sulfate + ADP + H(+) [RHEA:24152]

Pathway: hydrogen sulfide biosynthesis (sulfur metabolism) in Streptomyces mangrovi.
